Pathway: Glycerophospholipid metabolism - Chryseobacterium capnotolerans
KEGG pathway ccao00564
Organism: Chryseobacterium capnotolerans (Prokaryotes > Bacteria > Bacteroidota > Chryseobacterium)
Genes are placed on KEGG's reference pathway by orthology. The organism may not use every step.
Class: Metabolism > Lipid metabolism

[Phosphatidylethanolamine (PE) biosynthesis, PA => PS => PE (module M00093, complete in this genome)]
(1) Phosphatidate => CDP-diacylglycerol. CTP + Phosphatidate <=> Diphosphate + CDP-diacylglycerol (R01799, EC 2.7.7.41). Catalysed by phosphatidate cytidylyltransferase: H5J24_21230.
(2) CDP-diacylglycerol => Phosphatidylserine. CDP-diacylglycerol + L-Serine <=> CMP + Phosphatidylserine (R01800, EC 2.7.8.8). Catalysed by CDP-diacylglycerol---serine O-phosphatidyltransferase: H5J24_02760.
(3) Phosphatidylserine => Phosphatidylethanolamine. Phosphatidylserine <=> Phosphatidylethanolamine + CO2 (R02055, EC 4.1.1.65). Catalysed by phosphatidylserine decarboxylase: H5J24_21225.

[Further reactions]
* 1,2-Diacyl-sn-glycerol => Phosphatidate. ATP + 1,2-Diacyl-sn-glycerol <=> ADP + Phosphatidate (R02240, EC 2.7.1.107). Catalysed by diacylglycerol kinase (ATP): H5J24_06880.
* Phosphatidylcholine => Choline phosphate + 1,2-Diacyl-sn-glycerol. Phosphatidylcholine + H2O <=> 1,2-Diacyl-sn-glycerol + Choline phosphate (R01312, EC 3.1.4.3). Catalysed by phospholipase C: H5J24_00065.
* sn-Glycero-3-phosphocholine => sn-Glycerol 3-phosphate + Choline. sn-Glycero-3-phosphocholine + H2O <=> Choline + sn-Glycerol 3-phosphate (R01030, EC 3.1.4.46). Catalysed by glycerophosphoryl diester phosphodiesterase: H5J24_10020.
* sn-Glycerol 3-phosphate <=> Glycerone phosphate. sn-Glycerol 3-phosphate + NAD+ <=> Glycerone phosphate + NADH + H+ (R00842, EC 1.1.1.94). Catalysed by glycerol-3-phosphate dehydrogenase (NAD(P)+): H5J24_18115.
* 1-Acyl-sn-glycerol 3-phosphate => Phosphatidate. Phosphatidate + CoA <=> 1-Acyl-sn-glycerol 3-phosphate + Acyl-CoA (R02241, EC 2.3.1.51). Catalysed by 1-acyl-sn-glycerol-3-phosphate acyltransferase: H5J24_19165.
* sn-Glycerol 3-phosphate <=> Glycerone phosphate. sn-Glycerol 3-phosphate + NADP+ <=> Glycerone phosphate + NADPH + H+ (R00844, EC 1.1.1.94). Catalysed by glycerol-3-phosphate dehydrogenase (NAD(P)+): H5J24_18115.
* sn-Glycerol 3-phosphate <=> Glycerone phosphate. sn-Glycerol 3-phosphate + FAD <=> Glycerone phosphate + FADH2 (R00848, EC 1.1.5.3). Catalysed by glycerol-3-phosphate dehydrogenase: H5J24_20225.
* Phosphatidylethanolamine => Ethanolamine phosphate + 1,2-Diacyl-sn-glycerol. Phosphatidylethanolamine + H2O <=> 1,2-Diacyl-sn-glycerol + Ethanolamine phosphate (R02052, EC 3.1.4.3). Catalysed by phospholipase C: H5J24_00065.
* sn-Glycero-3-phosphoethanolamine => Ethanolamine + sn-Glycerol 3-phosphate. sn-Glycero-3-phosphoethanolamine + H2O <=> Ethanolamine + sn-Glycerol 3-phosphate (R01470, EC 3.1.4.46). Catalysed by glycerophosphoryl diester phosphodiesterase: H5J24_10020.
* CDP-diacylglycerol => Phosphatidylglycerophosphate. CDP-diacylglycerol + sn-Glycerol 3-phosphate <=> CMP + Phosphatidylglycerophosphate (R01801, EC 2.7.8.5). Catalysed by CDP-diacylglycerol---glycerol-3-phosphate 3-phosphatidyltransferase: H5J24_03070.
* Phosphatidylglycerol => 1,2-Diacyl-sn-glycerol + 1,2-Diacyl-sn-glycerol. Phosphatidylglycerol + H2O <=> 1,2-Diacyl-sn-glycerol + sn-Glycerol 3-phosphate (R02027, EC 3.1.4.3). Catalysed by phospholipase C: H5J24_00065.

[Modules complete in this genome]
* Phosphatidylethanolamine (PE) biosynthesis, PA => PS => PE (M00093)
